EMBL GEMs Enterovibrio nigricans DSM 22720: Cell Envelope Biosynthesis
Organism: Enterovibrio nigricans DSM 22720
109 reactions and 38 genes.
The model file names no subsystems; reactions are grouped by the subsystem or pathway that their identifiers have in BiGG, VMH, KEGG or MetaCyc, so a group may be only a fragment of its pathway.

1. 3-oxoacyl-[acyl-carrier-protein] reductase (n-C4:0) (3OAR40), EC 1.1.1.100
   Acetoacetyl-ACP + H+ + NADPH ⇌ (3R)-3-Hydroxyacyl-[acyl-carrier protein] + NADP+  (cytosol)
   Genes: WP_078751787.1 or WP_078753561.1 or WP_078753895.1 or WP_078753896.1 or WP_078754208.1

2. 3-hydroxyacyl-[acyl-carrier-protein] dehydratase (n-C4:0) (3HAD40), EC 4.2.1.58
   (3R)-3-Hydroxyacyl-[acyl-carrier protein] → But-2-enoyl-[acyl-carrier protein] + H2O  (cytosol)
   Genes: WP_078751749.1 or WP_078752377.1

3. Enoyl-[acyl-carrier-protein] reductase (NADH) (n-C4:0) (EAR40x), EC 2.3.1.-
   But-2-enoyl-[acyl-carrier protein] + H+ + NADH → Butyryl-ACP (n-C4:0ACP) + NAD+  (cytosol)

4. 3-oxoacyl-[acyl-carrier-protein] synthase (n-C6:0) (3OAS60), EC 2.3.1.86
   Butyryl-ACP (n-C4:0ACP) + H+ + Malonyl-[acyl-carrier protein] → 3-Oxohexanoyl-[acyl-carrier protein] + Acyl carrier protein + CO2  (cytosol)
   Genes: WP_078750938.1 or WP_078751427.1 or WP_078752351.1 or WP_078753560.1

5. 3-oxoacyl-[acyl-carrier-protein] reductase (n-C6:0) (3OAR60), EC 2.3.1.86
   3-Oxohexanoyl-[acyl-carrier protein] + H+ + NADPH ⇌ (R)-3-Hydroxyhexanoyl-[acyl-carrier protein] + NADP+  (cytosol)
   Genes: WP_078751787.1 or WP_078753561.1 or WP_078753895.1 or WP_078753896.1 or WP_078754208.1

6. 3-hydroxyacyl-[acyl-carrier-protein] dehydratase (n-C6:0) (3HAD60), EC 4.2.1.59
   (R)-3-Hydroxyhexanoyl-[acyl-carrier protein] → H2O + Trans-Hex-2-enoyl-[acyl-carrier protein]  (cytosol)
   Genes: WP_078751749.1 or WP_078752377.1

7. Enoyl-[acyl-carrier-protein] reductase (NADH) (n-C6:0) (EAR60x), EC 2.3.1.-
   H+ + NADH + Trans-Hex-2-enoyl-[acyl-carrier protein] → Hexanoyl-ACP (n-C6:0ACP) + NAD+  (cytosol)

8. 3-oxoacyl-[acyl-carrier-protein] synthase (n-C8:0) (3OAS80), EC 2.3.1.86
   H+ + Hexanoyl-ACP (n-C6:0ACP) + Malonyl-[acyl-carrier protein] → 3-Oxooctanoyl-[acyl-carrier protein] + Acyl carrier protein + CO2  (cytosol)
   Genes: WP_078750938.1 or WP_078751427.1 or WP_078752351.1 or WP_078753560.1

9. 3-oxoacyl-[acyl-carrier-protein] reductase (n-C8:0) (3OAR80), EC 2.3.1.86
   3-Oxooctanoyl-[acyl-carrier protein] + H+ + NADPH ⇌ (R)-3-Hydroxyoctanoyl-[acyl-carrier protein] + NADP+  (cytosol)
   Genes: WP_078751787.1 or WP_078753561.1 or WP_078753895.1 or WP_078753896.1 or WP_078754208.1

10. 3-hydroxyacyl-[acyl-carrier-protein] dehydratase (n-C8:0) (3HAD80), EC 4.2.1.59
   (R)-3-Hydroxyoctanoyl-[acyl-carrier protein] → H2O + Trans-Oct-2-enoyl-[acyl-carrier protein]  (cytosol)
   Genes: WP_078751749.1 or WP_078752377.1

11. Enoyl-[acyl-carrier-protein] reductase (NADPH) (n-C8:0) (EAR80y), EC 2.3.1.86
   H+ + NADPH + Trans-Oct-2-enoyl-[acyl-carrier protein] → NADP+ + Octanoyl-ACP (n-C8:0ACP)  (cytosol)

12. 3-oxoacyl-[acyl-carrier-protein] synthase (n-C10:0) (3OAS100), EC 2.3.1.86
   H+ + Malonyl-[acyl-carrier protein] + Octanoyl-ACP (n-C8:0ACP) → 3-Oxodecanoyl-[acyl-carrier protein] + Acyl carrier protein + CO2  (cytosol)
   Genes: WP_078750938.1 or WP_078751427.1 or WP_078752351.1 or WP_078753560.1

13. 3-oxoacyl-[acyl-carrier-protein] reductase (n-C10:0) (3OAR100), EC 2.3.1.86
   3-Oxodecanoyl-[acyl-carrier protein] + H+ + NADPH ⇌ (R)-3-Hydroxydecanoyl-[acyl-carrier protein] + NADP+  (cytosol)
   Genes: WP_078751787.1 or WP_078753561.1 or WP_078753895.1 or WP_078753896.1 or WP_078754208.1

14. 3-hydroxyacyl-[acyl-carrier-protein] dehydratase (n-C10:0) (3HAD100), EC 4.2.1.59
   (R)-3-Hydroxydecanoyl-[acyl-carrier protein] → H2O + Trans-Dec-2-enoyl-[acyl-carrier protein]  (cytosol)
   Genes: WP_078751749.1 or WP_078752377.1

15. Trans-2-decenoyl-ACP isomerase (T2DECAI)
   Trans-Dec-2-enoyl-[acyl-carrier protein] ⇌ Cis-dec-3-enoyl-[acyl-carrier protein] (n-C10:1)  (cytosol)
   Genes: WP_078752377.1

16. 3-oxoacyl-[acyl-carrier-protein] synthase (n-C12:1) (3OAS121), EC 2.3.1.41
   Cis-dec-3-enoyl-[acyl-carrier protein] (n-C10:1) + H+ + Malonyl-[acyl-carrier protein] → 3-oxo-cis-dodec-5-enoyl-[acyl-carrier protein] + Acyl carrier protein + CO2  (cytosol)
   Genes: WP_078750938.1 or WP_078751427.1 or WP_078752351.1

17. 3-oxoacyl-[acyl-carrier-protein] reductase (n-C12:1) (3OAR121), EC 1.1.1.100
   3-oxo-cis-dodec-5-enoyl-[acyl-carrier protein] + H+ + NADPH → (R)-3-hydroxy-cis-dodec-5-enoyl-[acyl-carrier protein] + NADP+  (cytosol)
   Genes: WP_078751787.1 or WP_078753561.1 or WP_078753895.1 or WP_078753896.1 or WP_078754208.1

18. 3-hydroxyacyl-[acyl-carrier-protein] dehydratase (n-C12:1) (3HAD121), EC 4.2.1.61
   (R)-3-hydroxy-cis-dodec-5-enoyl-[acyl-carrier protein] → H2O + Trans-3-cis-5-dodecenoyl-[acyl-carrier protein]  (cytosol)
   Genes: WP_078751749.1 or WP_078752377.1

19. Enoyl-[acyl-carrier-protein] reductase (NADPH) (n-C12:1) (EAR121y), EC 1.3.1.10
   H+ + NADPH + Trans-3-cis-5-dodecenoyl-[acyl-carrier protein] → Cis-dodec-5-enoyl-[acyl-carrier protein] (n-C12:1) + NADP+  (cytosol)

20. 3-oxoacyl-[acyl-carrier-protein] synthase (n-C14:1) (3OAS141), EC 2.3.1.41
   Cis-dodec-5-enoyl-[acyl-carrier protein] (n-C12:1) + H+ + Malonyl-[acyl-carrier protein] → 3-oxo-cis-myristol-7-eoyl-[acyl-carrier protein] + Acyl carrier protein + CO2  (cytosol)
   Genes: WP_078750938.1 or WP_078751427.1 or WP_078752351.1

21. 3-oxoacyl-[acyl-carrier-protein] reductase (n-C14:1) (3OAR141), EC 1.1.1.100
   3-oxo-cis-myristol-7-eoyl-[acyl-carrier protein] + H+ + NADPH → (R)-3-hydroxy-cis-myristol-7-eoyl-[acyl-carrier protein] + NADP+  (cytosol)
   Genes: WP_078751787.1 or WP_078753561.1 or WP_078753895.1 or WP_078753896.1 or WP_078754208.1

22. 3-hydroxyacyl-[acyl-carrier-protein] dehydratase (n-C14:1) (3HAD141), EC 4.2.1.61
   (R)-3-hydroxy-cis-myristol-7-eoyl-[acyl-carrier protein] → H2O + Trans-3-cis-7-myristoleoyl-[acyl-carrier protein]  (cytosol)
   Genes: WP_078751749.1 or WP_078752377.1

23. Enoyl-[acyl-carrier-protein] reductase (NADH) (n-C14:1) (EAR141x), EC 1.3.1.9
   H+ + NADH + Trans-3-cis-7-myristoleoyl-[acyl-carrier protein] → NAD+ + Cis-tetradec-7-enoyl-[acyl-carrier protein] (n-C14:1)  (cytosol)

24. 3-oxoacyl-[acyl-carrier-protein] synthase (n-C16:1) (3OAS161), EC 2.3.1.41
   H+ + Malonyl-[acyl-carrier protein] + Cis-tetradec-7-enoyl-[acyl-carrier protein] (n-C14:1) → 3-oxo-cis-palm-9-eoyl-[acyl-carrier protein] + Acyl carrier protein + CO2  (cytosol)
   Genes: WP_078750938.1 or WP_078751427.1 or WP_078752351.1

25. 3-oxoacyl-[acyl-carrier-protein] reductase (n-C16:1) (3OAR161), EC 1.1.1.100
   3-oxo-cis-palm-9-eoyl-[acyl-carrier protein] + H+ + NADPH → (R)-3-hydroxy-cis-palm-9-eoyl-[acyl-carrier protein] + NADP+  (cytosol)
   Genes: WP_078751787.1 or WP_078753561.1 or WP_078753895.1 or WP_078753896.1 or WP_078754208.1

26. 3-hydroxyacyl-[acyl-carrier-protein] dehydratase (n-C16:1) (3HAD161), EC 4.2.1.61
   (R)-3-hydroxy-cis-palm-9-eoyl-[acyl-carrier protein] → H2O + Trans-3-cis-9-palmitoleoyl-[acyl-carrier protein]  (cytosol)
   Genes: WP_078751749.1 or WP_078752377.1

27. Enoyl-[acyl-carrier-protein] reductase (NADH) (n-C16:1) (EAR161x), EC 1.3.1.9
   H+ + NADH + Trans-3-cis-9-palmitoleoyl-[acyl-carrier protein] → Cis-hexadec-9-enoyl-[acyl-carrier protein] (n-C16:1) + NAD+  (cytosol)

28. 3-oxoacyl-[acyl-carrier-protein] synthase (n-C18:1) (3OAS181), EC 2.3.1.179
   H+ + Cis-hexadec-9-enoyl-[acyl-carrier protein] (n-C16:1) + Malonyl-[acyl-carrier protein] → 3-oxo-cis-vacc-11-enoyl-[acyl-carrier protein] + Acyl carrier protein + CO2  (cytosol)
   Genes: WP_078750938.1 or WP_078751427.1 or WP_078752351.1 or WP_078753560.1

29. 3-oxoacyl-[acyl-carrier-protein] reductase (n-C18:1) (3OAR181), EC 1.1.1.100
   3-oxo-cis-vacc-11-enoyl-[acyl-carrier protein] + H+ + NADPH → (R)-3-hydroxy-cis-vacc-11-enoyl-[acyl-carrier protein] + NADP+  (cytosol)
   Genes: WP_078751787.1 or WP_078753561.1 or WP_078753895.1 or WP_078753896.1 or WP_078754208.1

30. 3-hydroxyacyl-[acyl-carrier-protein] dehydratase (n-C18:1) (3HAD181), EC 4.2.1.61
   (R)-3-hydroxy-cis-vacc-11-enoyl-[acyl-carrier protein] → H2O + Trans-3-cis-11-vacceoyl-[acyl-carrier protein]  (cytosol)
   Genes: WP_078751749.1 or WP_078752377.1

31. Enoyl-[acyl-carrier-protein] reductase (NADH) (n-C18:1) (EAR181x), EC 1.3.1.9
   H+ + NADH + Trans-3-cis-11-vacceoyl-[acyl-carrier protein] → NAD+ + Cis-octadec-11-enoyl-[acyl-carrier protein] (n-C18:1)  (cytosol)

32. Acyl-[acyl-carrier-protein] synthetase (n-C14:0) (AACPS1), EC 6.2.1.20
   Acyl carrier protein + ATP + Tetradecanoate (n-C14:0) → AMP + Myristoyl-ACP (n-C14:0ACP) + Diphosphate  (cytosol)
   Genes: WP_078752720.1

33. 3-oxoacyl-[acyl-carrier-protein] synthase (n-C16:0) (3OAS160), EC 2.3.1.86
   H+ + Malonyl-[acyl-carrier protein] + Myristoyl-ACP (n-C14:0ACP) → 3-Oxohexadecanoyl-[acyl-carrier protein] + Acyl carrier protein + CO2  (cytosol)
   Genes: WP_078750938.1 or WP_078751427.1 or WP_078752351.1 or WP_078753560.1

34. 3-oxoacyl-[acyl-carrier-protein] reductase (n-C16:0) (3OAR160), EC 2.3.1.86
   3-Oxohexadecanoyl-[acyl-carrier protein] + H+ + NADPH ⇌ R-3-hydroxypalmitoyl-[acyl-carrier protein] + NADP+  (cytosol)
   Genes: WP_078751787.1 or WP_078753561.1 or WP_078753895.1 or WP_078753896.1 or WP_078754208.1

35. 3-hydroxyacyl-[acyl-carrier-protein] dehydratase (n-C16:0) (3HAD160), EC 4.2.1.59
   R-3-hydroxypalmitoyl-[acyl-carrier protein] → H2O + Trans-Hexadec-2-enoyl-[acyl-carrier protein]  (cytosol)
   Genes: WP_078751749.1 or WP_078752377.1

36. Enoyl-[acyl-carrier-protein] reductase (NADPH) (n-C16:0) (EAR160y), EC 1.3.1.10
   H+ + NADPH + Trans-Hexadec-2-enoyl-[acyl-carrier protein] → NADP+ + Palmitoyl-ACP (n-C16:0ACP)  (cytosol)

37. 3-oxoacyl-[acyl-carrier-protein] synthase (n-C18:0) (3OAS180), EC 2.3.1.41
   H+ + Malonyl-[acyl-carrier protein] + Palmitoyl-ACP (n-C16:0ACP) → 3-Oxooctadecanoyl-[acyl-carrier protein] + Acyl carrier protein + CO2  (cytosol)
   Genes: WP_078750938.1 or WP_078751427.1 or WP_078752351.1 or WP_078753560.1

38. 3-oxoacyl-[acyl-carrier-protein] reductase (n-C18:0) (3OAR180), EC 1.1.1.100
   3-Oxooctadecanoyl-[acyl-carrier protein] + H+ + NADPH ⇌ (R)-3-Hydroxyoctadecanoyl-[acyl-carrier protein] + NADP+  (cytosol)
   Genes: WP_078751787.1 or WP_078753561.1 or WP_078753895.1 or WP_078753896.1 or WP_078754208.1

39. 3-hydroxyacyl-[acyl-carrier-protein] dehydratase (n-C18:0) (3HAD180), EC 4.2.1.61
   (R)-3-Hydroxyoctadecanoyl-[acyl-carrier protein] → H2O + Trans-octadec-2-enoyl-[acyl-carrier protein]  (cytosol)
   Genes: WP_078751749.1 or WP_078752377.1

40. Enoyl-[acyl-carrier-protein] reductase (NADPH) (n-C18:0) (EAR180y), EC 1.3.1.10
   H+ + NADPH + Trans-octadec-2-enoyl-[acyl-carrier protein] → NADP+ + Octadecanoyl-ACP (n-C18:0ACP)  (cytosol)

41. Acyl-[acyl-carrier-protein] synthetase  (n-C14:1) (AACPS2), EC 6.2.1.20
   Acyl carrier protein + ATP + Tetradecenoate (n-C14:1) → AMP + Diphosphate + Cis-tetradec-7-enoyl-[acyl-carrier protein] (n-C14:1)  (cytosol)
   Genes: WP_078752720.1

42. Fatty-acyl-ACP hydrolase (FA141ACPHi), EC 3.1.2.14
   H2O + Cis-tetradec-7-enoyl-[acyl-carrier protein] (n-C14:1) → Acyl carrier protein + H+ + Tetradecenoate (n-C14:1)  (cytosol)
   Genes: WP_078752674.1

43. Acyl-[acyl-carrier-protein] synthetase  (n-C16:0) (AACPS3), EC 6.2.1.20
   Acyl carrier protein + ATP + Hexadecanoate (n-C16:0) → AMP + Palmitoyl-ACP (n-C16:0ACP) + Diphosphate  (cytosol)
   Genes: WP_078752720.1

44. Fatty-acyl-ACP hydrolase (FA160ACPHi), EC 3.1.2.14
   H2O + Palmitoyl-ACP (n-C16:0ACP) → Acyl carrier protein + H+ + Hexadecanoate (n-C16:0)  (cytosol)
   Genes: WP_078752674.1

45. Acyl-[acyl-carrier-protein] synthetase  (n-C16:1) (AACPS4)
   Acyl carrier protein + ATP + Hexadecenoate (n-C16:1) → AMP + Cis-hexadec-9-enoyl-[acyl-carrier protein] (n-C16:1) + Diphosphate  (cytosol)
   Genes: WP_078752720.1

46. Fatty-acyl-ACP hydrolase (FA161ACPHi), EC 3.1.2.14
   H2O + Cis-hexadec-9-enoyl-[acyl-carrier protein] (n-C16:1) → Acyl carrier protein + H+ + Hexadecenoate (n-C16:1)  (cytosol)
   Genes: WP_078752674.1

47. Acyl-[acyl-carrier-protein] synthetase  (n-C18:1) (AACPS5)
   Acyl carrier protein + ATP + Octadecenoate (n-C18:1) → AMP + Cis-octadec-11-enoyl-[acyl-carrier protein] (n-C18:1) + Diphosphate  (cytosol)
   Genes: WP_078752720.1

48. Acyl-[acyl-carrier-protein] synthetase  (n-C18:0) (AACPS6), EC 6.2.1.20
   Acyl carrier protein + ATP + Octadecanoate (n-C18:0) → AMP + Octadecanoyl-ACP (n-C18:0ACP) + Diphosphate  (cytosol)
   Genes: WP_078752720.1

49. Acyl-[acyl-carrier-protein] synthetase  (n-C12:0) (AACPS7), EC 6.2.1.
   Acyl carrier protein + ATP + Dodecanoate (n-C12:0) → AMP + Dodecanoyl-ACP (n-C12:0ACP) + Diphosphate  (cytosol)
   Genes: WP_078752720.1

50. 3-oxoacyl-[acyl-carrier-protein] synthase (n-C14:0) (3OAS140), EC 2.3.1.86
   Dodecanoyl-ACP (n-C12:0ACP) + H+ + Malonyl-[acyl-carrier protein] → 3-Oxotetradecanoyl-[acyl-carrier protein] + Acyl carrier protein + CO2  (cytosol)
   Genes: WP_078750938.1 or WP_078751427.1 or WP_078752351.1 or WP_078753560.1

51. 3-oxoacyl-[acyl-carrier-protein] reductase (n-C14:0) (3OAR140), EC 2.3.1.86
   3-Oxotetradecanoyl-[acyl-carrier protein] + H+ + NADPH ⇌ (R)-3-Hydroxytetradecanoyl-[acyl-carrier protein] + NADP+  (cytosol)
   Genes: WP_078751787.1 or WP_078753561.1 or WP_078753895.1 or WP_078753896.1 or WP_078754208.1

52. 3-hydroxyacyl-[acyl-carrier-protein] dehydratase (n-C14:0) (3HAD140), EC 4.2.1.59
   (R)-3-Hydroxytetradecanoyl-[acyl-carrier protein] → H2O + Trans-Tetradec-2-enoyl-[acyl-carrier protein]  (cytosol)
   Genes: WP_078751749.1 or WP_078752377.1

53. Enoyl-[acyl-carrier-protein] reductase (NADH) (n-C14:0) (EAR140x), EC 2.3.1.-
   H+ + NADH + Trans-Tetradec-2-enoyl-[acyl-carrier protein] → Myristoyl-ACP (n-C14:0ACP) + NAD+  (cytosol)

54. Fatty-acyl-ACP hydrolase (FA140ACPHi), EC 3.1.2.14
   H2O + Myristoyl-ACP (n-C14:0ACP) → Acyl carrier protein + H+ + Tetradecanoate (n-C14:0)  (cytosol)
   Genes: WP_078752674.1

55. Acyl-[acyl-carrier-protein] synthetase  (n-C10:0) (AACPS8), EC 6.2.1.20
   Acyl carrier protein + ATP + Decanoate (n-C10:0) → AMP + Decanoyl-ACP (n-C10:0ACP) + Diphosphate  (cytosol)
   Genes: WP_078752720.1

56. 3-oxoacyl-[acyl-carrier-protein] synthase (n-C12:0) (3OAS120), EC 2.3.1.86
   Decanoyl-ACP (n-C10:0ACP) + H+ + Malonyl-[acyl-carrier protein] → 3-Oxododecanoyl-[acyl-carrier protein] + Acyl carrier protein + CO2  (cytosol)
   Genes: WP_078750938.1 or WP_078751427.1 or WP_078752351.1 or WP_078753560.1

57. 3-oxoacyl-[acyl-carrier-protein] reductase (n-C12:0) (3OAR120), EC 2.3.1.86
   3-Oxododecanoyl-[acyl-carrier protein] + H+ + NADPH ⇌ (R)-3-Hydroxydodecanoyl-[acyl-carrier protein] + NADP+  (cytosol)
   Genes: WP_078751787.1 or WP_078753561.1 or WP_078753895.1 or WP_078753896.1 or WP_078754208.1

58. 3-hydroxyacyl-[acyl-carrier-protein] dehydratase (n-C12:0) (3HAD120), EC 4.2.1.59
   (R)-3-Hydroxydodecanoyl-[acyl-carrier protein] → H2O + Trans-Dodec-2-enoyl-[acyl-carrier protein]  (cytosol)
   Genes: WP_078751749.1 or WP_078752377.1

59. Enoyl-[acyl-carrier-protein] reductase (NADPH) (n-C12:0) (EAR120y), EC 2.3.1.86
   H+ + NADPH + Trans-Dodec-2-enoyl-[acyl-carrier protein] → Dodecanoyl-ACP (n-C12:0ACP) + NADP+  (cytosol)

60. Fatty-acyl-ACP hydrolase (FA120ACPHi), EC 3.1.2.21
   Dodecanoyl-ACP (n-C12:0ACP) + H2O → Acyl carrier protein + Dodecanoate (n-C12:0) + H+  (cytosol)
   Genes: WP_078752674.1

61. Acyl-[acyl-carrier-protein] synthetase  (n-C8:0) (AACPS9), EC 6.2.1.
   Acyl carrier protein + ATP + Octanoate (n-C8:0) → AMP + Octanoyl-ACP (n-C8:0ACP) + Diphosphate  (cytosol)
   Genes: WP_078752720.1

62. Fatty-acyl-ACP hydrolase (FA80ACPHi), EC 3.1.2.21
   H2O + Octanoyl-ACP (n-C8:0ACP) → Acyl carrier protein + H+ + Octanoate (n-C8:0)  (cytosol)
   Genes: WP_078752674.1

63. Fatty-acyl-ACP hydrolase (FA100ACPHi), EC 3.1.2.21
   Decanoyl-ACP (n-C10:0ACP) + H2O → Acyl carrier protein + Decanoate (n-C10:0) + H+  (cytosol)
   Genes: WP_078752674.1

64. D-alanine-D-alanine ligase (reversible) (ALAALAr), EC 6.3.2.4
   2 D-Alanine + ATP ⇌ ADP + D-Alanyl-D-alanine + H+ + Phosphate  (cytosol)
   Genes: WP_078753914.1

65. UDP-N-acetylmuramoyl-L-alanyl-D-glutamyl-meso-2,6-diaminopimeloyl-D-alanyl-D-alanine synthetase (UGMDDS), EC 6.3.2.10
   D-Alanyl-D-alanine + ATP + UDP-N-acetylmuramoyl-L-alanyl-D-gamma-glutamyl-meso-2,6-diaminopimelate → ADP + H+ + Phosphate + UDP-N-acetylmuramoyl-L-alanyl-D-glutamyl-meso-2,6-diaminopimeloyl-D-alanyl-D-alanine  (cytosol)
   Genes: WP_078750812.1

66. Phospho-N-acetylmuramoyl-pentapeptide-transferase (meso-2,6-diaminopimelate) (PAPPT3), EC 2.7.8.13
   Undecaprenyl phosphate + UDP-N-acetylmuramoyl-L-alanyl-D-glutamyl-meso-2,6-diaminopimeloyl-D-alanyl-D-alanine → Undecaprenyl-diphospho-N-acetylmuramoyl-L-alanyl-D-glutamyl-meso-2,6-diaminopimeloyl-D-alanyl-D-alanine + UMP  (cytosol)
   Genes: WP_078750813.1

67. UDP-N-acetylglucosamine-N-acetylmuramyl-(pentapeptide)pyrophosphoryl-undecaprenol N-acetylglucosamine transferase (UAGPT3), EC 2.4.1.227
   UDP-N-acetyl-D-glucosamine + Undecaprenyl-diphospho-N-acetylmuramoyl-L-alanyl-D-glutamyl-meso-2,6-diaminopimeloyl-D-alanyl-D-alanine → H+ + Undecaprenyl-diphospho-N-acetylmuramoyl-(N-acetylglucosamine)-L-ala-D-glu-meso-2,6-diaminopimeloyl-D-ala-D-ala + UDP  (cytosol)
   Genes: WP_078750816.1

68. Ethanolamine ammonia-lyase (ETHAAL), EC 4.3.1.7
   Ethanolamine → Acetaldehyde + Ammonium  (cytosol)

69. Fatty-acid-CoA ligase (decanoate transport via vectoral Co-A coupling) (FACOAL100t2pp)
   ATP [cytosol] + CoA [cytosol] + Decanoate (n-C10:0) [periplasm] + H+ [periplasm] → AMP [cytosol] + Decanoyl-CoA (n-C10:0CoA) [cytosol] + H+ [cytosol] + Diphosphate [cytosol]
   Genes: WP_078751655.1 or WP_078754429.1 or WP_078754565.1

70. Fatty-acid-CoA thioesterase (decanoate) (FACOAE100), EC 3.1.2.2
   Decanoyl-CoA (n-C10:0CoA) + H2O → CoA + Decanoate (n-C10:0) + H+  (cytosol)
   Genes: WP_078752389.1

71. Fatty-acid-CoA ligase (dodecanoate transport via vectoral Co-A coupling) (FACOAL120t2pp)
   ATP [cytosol] + CoA [cytosol] + Dodecanoate (n-C12:0) [periplasm] + H+ [periplasm] → AMP [cytosol] + Dodecanoyl-CoA (n-C12:0CoA) [cytosol] + H+ [cytosol] + Diphosphate [cytosol]
   Genes: WP_078751655.1 or WP_078754429.1 or WP_078754565.1

72. Fatty-acid-CoA thioesterase (dodecanoate) (FACOAE120), EC 3.1.2.2
   Dodecanoyl-CoA (n-C12:0CoA) + H2O → CoA + Dodecanoate (n-C12:0) + H+  (cytosol)
   Genes: WP_078752389.1

73. Fatty-acid-CoA ligase (tetradecanoate transport via vectoral Co-A coupling) (FACOAL140t2pp)
   ATP [cytosol] + CoA [cytosol] + H+ [periplasm] + Tetradecanoate (n-C14:0) [periplasm] → AMP [cytosol] + H+ [cytosol] + Diphosphate [cytosol] + Tetradecanoyl-CoA (n-C14:0CoA) [cytosol]
   Genes: WP_078751655.1 or WP_078754429.1 or WP_078754565.1

74. Fatty-acid-CoA thioesterase (tetradecanoate) (FACOAE140), EC 3.1.2.2
   H2O + Tetradecanoyl-CoA (n-C14:0CoA) → CoA + H+ + Tetradecanoate (n-C14:0)  (cytosol)
   Genes: WP_078752389.1

75. Fatty-acid-CoA ligase (tetradecenoate transport via vectoral Co-A coupling) (FACOAL141t2pp)
   ATP [cytosol] + CoA [cytosol] + H+ [periplasm] + Tetradecenoate (n-C14:1) [periplasm] → AMP [cytosol] + H+ [cytosol] + Diphosphate [cytosol] + Tetradecenoyl-CoA (n-C14:1CoA) [cytosol]
   Genes: WP_078751655.1 or WP_078754565.1

76. Fatty-acid-CoA thioesterase (tetradecenoate) (FACOAE141)
   H2O + Tetradecenoyl-CoA (n-C14:1CoA) → CoA + H+ + Tetradecenoate (n-C14:1)  (cytosol)
   Genes: WP_078752389.1

77. Fatty-acid-CoA ligase (hexadecanoate transport via vectoral Co-A coupling) (FACOAL160t2pp)
   ATP [cytosol] + CoA [cytosol] + H+ [periplasm] + Hexadecanoate (n-C16:0) [periplasm] → AMP [cytosol] + H+ [cytosol] + Palmitoyl-CoA (n-C16:0CoA) [cytosol] + Diphosphate [cytosol]
   Genes: WP_078751655.1 or WP_078754429.1 or WP_078754565.1

78. Fatty-acid-CoA thioesterase (hexadecanoate) (FACOAE160), EC 3.1.2.22
   H2O + Palmitoyl-CoA (n-C16:0CoA) → CoA + H+ + Hexadecanoate (n-C16:0)  (cytosol)
   Genes: WP_078752389.1

79. Fatty-acid-CoA ligase (hexadecenoate transport via vectoral Co-A coupling) (FACOAL161t2pp)
   ATP [cytosol] + CoA [cytosol] + H+ [periplasm] + Hexadecenoate (n-C16:1) [periplasm] → AMP [cytosol] + H+ [cytosol] + Hexadecenoyl-CoA (n-C16:1CoA) [cytosol] + Diphosphate [cytosol]
   Genes: WP_078751655.1 or WP_078754565.1

80. Fatty-acid-CoA thioesterase (hexadecenoate) (FACOAE161)
   H2O + Hexadecenoyl-CoA (n-C16:1CoA) → CoA + H+ + Hexadecenoate (n-C16:1)  (cytosol)
   Genes: WP_078752389.1

81. Fatty-acid-CoA ligase (octadecanoate transport via vectoral Co-A coupling) (FACOAL180t2pp)
   ATP [cytosol] + CoA [cytosol] + H+ [periplasm] + Octadecanoate (n-C18:0) [periplasm] → AMP [cytosol] + H+ [cytosol] + Diphosphate [cytosol] + Stearoyl-CoA (n-C18:0CoA) [cytosol]
   Genes: WP_078751655.1 or WP_078754565.1

82. Fatty-acid-CoA thioesterase (octadecanoate) (FACOAE180), EC 3.1.2.2
   H2O + Stearoyl-CoA (n-C18:0CoA) → CoA + H+ + Octadecanoate (n-C18:0)  (cytosol)
   Genes: WP_078752389.1

83. Fatty-acid-CoA ligase (octadecenoate transport via vectoral Co-A coupling) (FACOAL181t2pp)
   ATP [cytosol] + CoA [cytosol] + H+ [periplasm] + Octadecenoate (n-C18:1) [periplasm] → AMP [cytosol] + H+ [cytosol] + Octadecenoyl-CoA (n-C18:1CoA) [cytosol] + Diphosphate [cytosol]
   Genes: WP_078751655.1 or WP_078754565.1

84. Fatty-acid-CoA thioesterase (octadecenoate) (FACOAE181)
   H2O + Octadecenoyl-CoA (n-C18:1CoA) → CoA + H+ + Octadecenoate (n-C18:1)  (cytosol)
   Genes: WP_078752389.1

85. Fatty-acid-CoA ligase (hexanoate transport via vectoral Co-A coupling) (FACOAL60t2pp)
   ATP [cytosol] + CoA [cytosol] + H+ [periplasm] + Hexanoate (n-C6:0) [periplasm] → AMP [cytosol] + H+ [cytosol] + Hexanoyl-CoA (n-C6:0CoA) [cytosol] + Diphosphate [cytosol]
   Genes: WP_078751655.1 or WP_078754429.1 or WP_078754565.1

86. Fatty-acid-CoA thioesterase (hexanoate) (FACOAE60)
   H2O + Hexanoyl-CoA (n-C6:0CoA) → CoA + H+ + Hexanoate (n-C6:0)  (cytosol)
   Genes: WP_078752389.1

87. Fatty-acid-CoA ligase (octanoate transport via vectoral Co-A coupling) (FACOAL80t2pp)
   ATP [cytosol] + CoA [cytosol] + H+ [periplasm] + Octanoate (n-C8:0) [periplasm] → AMP [cytosol] + H+ [cytosol] + Octanoyl-CoA (n-C8:0CoA) [cytosol] + Diphosphate [cytosol]
   Genes: WP_078751655.1 or WP_078754429.1 or WP_078754565.1

88. Fatty-acid-CoA thioesterase (octanoate) (FACOAE80)
   H2O + Octanoyl-CoA (n-C8:0CoA) → CoA + H+ + Octanoate (n-C8:0)  (cytosol)
   Genes: WP_078752389.1

89. Glucosamine-1-phosphate N-acetyltransferase (G1PACT), EC 2.3.1.157
   Acetyl-CoA + D-Glucosamine 1-phosphate → N-Acetyl-D-glucosamine 1-phosphate + CoA + H+  (cytosol)
   Genes: WP_078752971.1

90. UDP-N-acetylglucosamine diphosphorylase (UAGDP), EC 2.7.7.23
   N-Acetyl-D-glucosamine 1-phosphate + H+ + UTP → Diphosphate + UDP-N-acetyl-D-glucosamine  (cytosol)
   Genes: WP_078752971.1

91. UDP-N-acetylglucosamine 1-carboxyvinyltransferase (UAGCVT), EC 2.5.1.7
   Phosphoenolpyruvate + UDP-N-acetyl-D-glucosamine → Phosphate + UDP-N-acetyl-3-O-(1-carboxyvinyl)-D-glucosamine  (cytosol)
   Genes: WP_078750792.1

92. UDP-N-acetylenolpyruvoylglucosamine reductase (UAPGR), EC 1.3.1.98
   H+ + NADPH + UDP-N-acetyl-3-O-(1-carboxyvinyl)-D-glucosamine → NADP+ + UDP-N-acetylmuramate  (cytosol)
   Genes: WP_078754557.1

93. UDP-N-acetylmuramoyl-L-alanine synthetase (UAMAS), EC 6.3.2.8
   L-Alanine + ATP + UDP-N-acetylmuramate → ADP + H+ + Phosphate + UDP-N-acetylmuramoyl-L-alanine  (cytosol)
   Genes: WP_078750817.1

94. UDP-N-acetylmuramoyl-L-alanyl-D-glutamate synthetase (UAMAGS), EC 6.3.2.9
   ATP + D-Glutamate + UDP-N-acetylmuramoyl-L-alanine → ADP + H+ + Phosphate + UDP-N-acetylmuramoyl-L-alanyl-D-glutamate  (cytosol)
   Genes: WP_078750814.1

95. UDP-N-acetylmuramoyl-L-alanyl-D-glutamyl-meso-2,6-diaminopimelate synthetase (UAAGDS), EC 6.3.2.13
   Meso-2,6-Diaminoheptanedioate + ATP + UDP-N-acetylmuramoyl-L-alanyl-D-glutamate → ADP + H+ + Phosphate + UDP-N-acetylmuramoyl-L-alanyl-D-gamma-glutamyl-meso-2,6-diaminopimelate  (cytosol)
   Genes: WP_078750811.1

96. UTP-glucose-1-phosphate uridylyltransferase (irreversible) (GALUi), EC 2.7.7.9
   D-Glucose 1-phosphate + H+ + UTP → Diphosphate + UDPglucose  (cytosol)
   Genes: WP_078750738.1

97. UDPglucose 6-dehydrogenase (UDPGD), EC 1.1.1.22
   H2O + 2 NAD+ + UDPglucose → 3 H+ + 2 NADH + UDP-D-glucuronate  (cytosol)

98. Glutamine-fructose-6-phosphate transaminase (GF6PTA), EC 2.6.1.16
   D-Fructose 6-phosphate + L-Glutamine → D-Glucosamine 6-phosphate + L-Glutamate  (cytosol)
   Genes: WP_078752452.1 or WP_078752973.1

99. Phosphoglucosamine mutase (PGAMT), EC 5.4.2.10
   D-Glucosamine 1-phosphate ⇌ D-Glucosamine 6-phosphate  (cytosol)
   Genes: WP_078750633.1

100. Glutamate racemase (GLUR), EC 5.1.1.3
   D-Glutamate ⇌ L-Glutamate  (cytosol)
   Genes: WP_078751641.1

101. Myo-inositol 1-phosphatase (MI1PP), EC 3.1.3.25
   H2O + 1D-myo-Inositol 1-phosphate → Myo-Inositol + Phosphate  (cytosol)
   Genes: WP_078752667.1 or WP_078753128.1

102. Phospholipase A (phosphatidylglycerol) (PLIPA1)
   H2O + 0.02 Phosphatidylglycerol (Ecoli) → H+ + 0.36 Hexadecanoate (n-C16:0) + 0.07 Hexadecenoate (n-C16:1) + 0.5 Octadecenoate (n-C18:1) + 0.02 Tetradecanoate (n-C14:0) + 0.05 Tetradecenoate (n-C14:1) + 0.02 Acyl-glycerophosphoglycerol (E.coli)  (cytosol)
   Genes: WP_078753789.1

103. Lysophospholipase L (acyl-glycerophosphoglycerol) (LPLIPA1)
   H2O + 0.02 Acyl-glycerophosphoglycerol (E.coli) → Glycerophosphoglycerol + H+ + 0.36 Hexadecanoate (n-C16:0) + 0.07 Hexadecenoate (n-C16:1) + 0.5 Octadecenoate (n-C18:1) + 0.02 Tetradecanoate (n-C14:0) + 0.05 Tetradecenoate (n-C14:1)  (cytosol)
   Genes: WP_078754183.1

104. Phosphlipase A (phosphatidylethanolamine) (PLIPA2)
   H2O + 0.02 Phosphatidylethanolamine (ecoli) → H+ + 0.36 Hexadecanoate (n-C16:0) + 0.07 Hexadecenoate (n-C16:1) + 0.5 Octadecenoate (n-C18:1) + 0.02 Tetradecanoate (n-C14:0) + 0.05 Tetradecenoate (n-C14:1) + 0.02 Acyl-glycerophosphoethanolamine (E.coli)  (cytosol)
   Genes: WP_078753789.1

105. Lysophospholipase L (acyl-glycerophosphoethanolamine) (LPLIPA2)
   H2O + 0.02 Acyl-glycerophosphoethanolamine (E.coli) → Sn-Glycero-3-phosphoethanolamine + H+ + 0.36 Hexadecanoate (n-C16:0) + 0.07 Hexadecenoate (n-C16:1) + 0.5 Octadecenoate (n-C18:1) + 0.02 Tetradecanoate (n-C14:0) + 0.05 Tetradecenoate (n-C14:1)  (cytosol)
   Genes: WP_078754183.1

106. DTDP-4-dehydrorhamnose reductase (TDPDRR), EC 1.1.1.133
   DTDP-4-dehydro-6-deoxy-L-mannose + H+ + NADPH → DTDP-L-rhamnose + NADP+  (cytosol)
   Genes: WP_078751448.1

107. Undecaprenyl-diphosphatase (UDCPDP)
   H2O + Undecaprenyl diphosphate → H+ + Phosphate + Undecaprenyl phosphate  (cytosol)
   Genes: WP_078752510.1

108. Undecaprenyl phosphate 4-amino-4-deoxy L-arabinose synthase (UPLA4NT)
   Undecaprenyl phosphate + Uridine 5''-diphospho-{beta}-4-deoxy-4-amino-L-arabinose → Undecaprenyl phosphate-4-amino-4-deoxy-L-arabinose + UDP  (cytosol)

109. Undecaprenyl-diphosphatase (periplasm) (UDCPDPex)
   H2O + Undecaprenyl diphosphate → H+ + Phosphate + Undecaprenyl phosphate  (extracellular space)
   Genes: WP_078752510.1

Genes: WP_078751749.1, WP_078752377.1, WP_078751787.1, WP_078753561.1, WP_078753895.1, WP_078753896.1, WP_078754208.1, WP_078750938.1, WP_078751427.1, WP_078752351.1, WP_078753560.1, WP_078752720.1, WP_078753914.1, WP_078752674.1, WP_078752389.1, WP_078751655.1, WP_078754429.1, WP_078754565.1, WP_078752971.1, WP_078750738.1, WP_078752452.1, WP_078752973.1, WP_078751641.1, WP_078754183.1, WP_078752667.1, WP_078753128.1, WP_078750813.1, WP_078750633.1, WP_078753789.1, WP_078751448.1, WP_078750811.1, WP_078750792.1, WP_078750816.1, WP_078750814.1, WP_078750817.1, WP_078754557.1, WP_078752510.1, WP_078750812.1